Organism: Panicum virgatum
Source: PlantRegMap
Method: promoter motif matches that lie in conserved elements or pass the FunTFBS conservation filter

Targets with a functional binding site (FunTFBS) (136):
Pavir.5KG694300, Pavir.1NG200400, Pavir.6NG229400, Pavir.2KG157900, Pavir.3NG300400, Pavir.7NG030000, Pavir.J267800, Pavir.2KG318100, Pavir.1NG112400, Pavir.5KG520000, Pavir.9NG531600, Pavir.9NG429000, Pavir.9NG012500, Pavir.2NG205400, Pavir.2NG637200, Pavir.4KG027600, Pavir.9NG082200, Pavir.4NG324300, Pavir.J707800, Pavir.3KG562000, Pavir.J041900, Pavir.1NG323300, Pavir.9NG293100, Pavir.3KG489700, Pavir.1KG392000,
Pavir.3NG241700, Pavir.2NG375700, Pavir.5KG698600, Pavir.6NG167100, Pavir.9KG470800, Pavir.7NG024100, Pavir.5KG553700, Pavir.4KG306900, Pavir.9NG413900, Pavir.1KG464500, Pavir.9KG098500, Pavir.J177800, Pavir.2KG574800, Pavir.1NG273300, Pavir.2KG203000, Pavir.5NG150900, Pavir.3NG121900, Pavir.6KG416000, Pavir.9NG617400, Pavir.8KG361900, Pavir.4NG135500, Pavir.7KG095300, Pavir.7NG062800, Pavir.9KG619100, Pavir.5KG491500,
Pavir.3KG511900, Pavir.5NG040700, Pavir.5KG276900, Pavir.1KG168200, Pavir.8KG037600, Pavir.7NG029300, Pavir.3KG435500, Pavir.9KG601800, Pavir.6KG107400, Pavir.J336200, Pavir.1NG001300, Pavir.3NG326800, Pavir.9KG603900, Pavir.1NG014100, Pavir.9KG502800, Pavir.4NG301900, Pavir.9KG247600, Pavir.1KG004500, Pavir.8NG300500, Pavir.7NG381800, Pavir.1NG550700, Pavir.J236600, Pavir.1KG502200, Pavir.9KG357800, Pavir.8KG258400,
Pavir.5KG198100, Pavir.2KG295700, Pavir.2NG159400, Pavir.8NG032300, Pavir.2KG060800, Pavir.2KG351500, Pavir.3NG191900, Pavir.9NG117700, Pavir.2NG551600, Pavir.8KG361800, Pavir.2NG642600, Pavir.3KG413200, Pavir.9KG234800, Pavir.J547300, Pavir.2NG311900, Pavir.8KG325200, Pavir.2NG251000, Pavir.9NG708000, Pavir.8KG259800, Pavir.4NG087600, Pavir.2KG209400, Pavir.5NG018600, Pavir.2NG202400, Pavir.1NG137700, Pavir.6NG063000,
Pavir.J613100, Pavir.6NG203600, Pavir.2KG264200, Pavir.J377500, Pavir.5NG326900, Pavir.5NG254500, Pavir.6KG275900, Pavir.7NG030100, Pavir.9KG564700, Pavir.9NG684600, Pavir.1KG428200, Pavir.J021200, Pavir.6KG389700, Pavir.4NG319600, Pavir.5NG015100, Pavir.8NG224900, Pavir.6NG112900, Pavir.1NG450500, Pavir.9KG543600, Pavir.J112500, Pavir.3NG094100, Pavir.1NG008300, Pavir.1NG494800, Pavir.3KG130500, Pavir.6KG361400,
Pavir.2NG638100, Pavir.7KG357200, Pavir.9NG687600, Pavir.7KG062300, Pavir.9KG373400, Pavir.1NG221900, Pavir.4NG323600, Pavir.J162400, Pavir.9NG851200, Pavir.6NG078900, Pavir.8KG162200

Targets with a motif in a conserved element (877):
Pavir.1KG015300, Pavir.1KG015400, Pavir.1KG015500, Pavir.1KG017800, Pavir.1KG018700, Pavir.1KG050300, Pavir.1KG052800, Pavir.1KG080700, Pavir.1KG097200, Pavir.1KG098700, Pavir.1KG123500, Pavir.1KG124600, Pavir.1KG187900, Pavir.1KG191500, Pavir.1KG193700, Pavir.1KG195300, Pavir.1KG197200, Pavir.1KG220000, Pavir.1KG226700, Pavir.1KG230300, Pavir.1KG259400, Pavir.1KG283000, Pavir.1KG297100, Pavir.1KG298300, Pavir.1KG309800,
Pavir.1KG311800, Pavir.1KG318300, Pavir.1KG320700, Pavir.1KG358700, Pavir.1KG358800, Pavir.1KG360000, Pavir.1KG390700, Pavir.1KG408200, Pavir.1KG408300, Pavir.1KG412200, Pavir.1KG417200, Pavir.1KG420300, Pavir.1KG422300, Pavir.1KG428000, Pavir.1KG435400, Pavir.1KG435800, Pavir.1KG445800, Pavir.1KG472400, Pavir.1KG473700, Pavir.1KG476500, Pavir.1KG483600, Pavir.1KG492500, Pavir.1KG509300, Pavir.1KG517900, Pavir.1KG538000,
Pavir.1KG538400, Pavir.1KG547100, Pavir.1KG556900, Pavir.1NG009800, Pavir.1NG010000, Pavir.1NG018100, Pavir.1NG026800, Pavir.1NG029600, Pavir.1NG035000, Pavir.1NG035200, Pavir.1NG068300, Pavir.1NG069200, Pavir.1NG073700, Pavir.1NG091600, Pavir.1NG104600, Pavir.1NG110600, Pavir.1NG121600, Pavir.1NG121800, Pavir.1NG131000, Pavir.1NG131100, Pavir.1NG185600, Pavir.1NG194900, Pavir.1NG209400, Pavir.1NG229000, Pavir.1NG248800,
Pavir.1NG253700, Pavir.1NG257000, Pavir.1NG277500, Pavir.1NG313300, Pavir.1NG318600, Pavir.1NG328700, Pavir.1NG329100, Pavir.1NG355500, Pavir.1NG361000, Pavir.1NG371900, Pavir.1NG373500, Pavir.1NG383800, Pavir.1NG393800, Pavir.1NG394700, Pavir.1NG428200, Pavir.1NG441600, Pavir.1NG445700, Pavir.1NG446100, Pavir.1NG458100, Pavir.1NG468100, Pavir.1NG492900, Pavir.1NG500900, Pavir.1NG503700, Pavir.1NG508400, Pavir.1NG546400,
Pavir.1NG561400, Pavir.1NG563400, Pavir.2KG002600, Pavir.2KG026800, Pavir.2KG034000, Pavir.2KG050000, Pavir.2KG051200, Pavir.2KG060400, Pavir.2KG097600, Pavir.2KG101000, Pavir.2KG109700, Pavir.2KG114800, Pavir.2KG130600, Pavir.2KG141800, Pavir.2KG156800, Pavir.2KG159900, Pavir.2KG160300, Pavir.2KG164000, Pavir.2KG181400, Pavir.2KG191400, Pavir.2KG198300, Pavir.2KG237900, Pavir.2KG245500, Pavir.2KG248800, Pavir.2KG307500,
Pavir.2KG320500, Pavir.2KG321100, Pavir.2KG340100, Pavir.2KG365300, Pavir.2KG370700, Pavir.2KG372600, Pavir.2KG380100, Pavir.2KG385300, Pavir.2KG392200, Pavir.2KG406900, Pavir.2KG408500, Pavir.2KG459200, Pavir.2KG460500, Pavir.2KG460600, Pavir.2KG493500, Pavir.2KG503100, Pavir.2KG511600, Pavir.2KG551700, Pavir.2KG559800, Pavir.2KG560800, Pavir.2KG569900, Pavir.2NG003400, Pavir.2NG005700, Pavir.2NG029900, Pavir.2NG038900,
Pavir.2NG040300, Pavir.2NG049300, Pavir.2NG051200, Pavir.2NG066500, Pavir.2NG079000, Pavir.2NG100600, Pavir.2NG112700, Pavir.2NG136300, Pavir.2NG137900, Pavir.2NG151000, Pavir.2NG157300, Pavir.2NG159500, Pavir.2NG162000, Pavir.2NG176300, Pavir.2NG177300, Pavir.2NG188400, Pavir.2NG202300, Pavir.2NG204200, Pavir.2NG209800, Pavir.2NG211700, Pavir.2NG235000, Pavir.2NG236800, Pavir.2NG244300, Pavir.2NG246400, Pavir.2NG247900,
Pavir.2NG258000, Pavir.2NG302800, Pavir.2NG310900, Pavir.2NG314400, Pavir.2NG316500, Pavir.2NG361300, Pavir.2NG378500, Pavir.2NG378800, Pavir.2NG386000, Pavir.2NG398500, Pavir.2NG400200, Pavir.2NG400300, Pavir.2NG406400, Pavir.2NG407600, Pavir.2NG409200, Pavir.2NG432100, Pavir.2NG459600, Pavir.2NG463400, Pavir.2NG487900, Pavir.2NG512700, Pavir.2NG513800, Pavir.2NG517000, Pavir.2NG520700, Pavir.2NG521600, Pavir.2NG562800,
Pavir.2NG563600, Pavir.2NG572300, Pavir.2NG591800, Pavir.2NG617500, Pavir.2NG634200, Pavir.2NG644200, Pavir.2NG644300, Pavir.3KG012100, Pavir.3KG013300, Pavir.3KG018100, Pavir.3KG022500, Pavir.3KG082600, Pavir.3KG105500, Pavir.3KG115000, Pavir.3KG116800, Pavir.3KG119100, Pavir.3KG135500, Pavir.3KG139600, Pavir.3KG149700, Pavir.3KG157000, Pavir.3KG182000, Pavir.3KG182100, Pavir.3KG186900, Pavir.3KG227000, Pavir.3KG233500,
Pavir.3KG242800, Pavir.3KG264000, Pavir.3KG294800, Pavir.3KG296700, Pavir.3KG304000, Pavir.3KG306100, Pavir.3KG310900, Pavir.3KG315000, Pavir.3KG334200, Pavir.3KG338100, Pavir.3KG340100, Pavir.3KG345600, Pavir.3KG362300, Pavir.3KG388500, Pavir.3KG415000, Pavir.3KG440600, Pavir.3KG460200, Pavir.3KG465100, Pavir.3KG481400, Pavir.3KG491800, Pavir.3KG501800, Pavir.3KG515300, Pavir.3KG516600, Pavir.3KG522900, Pavir.3KG525100,
Pavir.3KG535500, Pavir.3KG539500, Pavir.3KG545200, Pavir.3KG548300, Pavir.3KG551200, Pavir.3KG551700, Pavir.3KG554000, Pavir.3KG575800, Pavir.3NG001700, Pavir.3NG008300, Pavir.3NG012300, Pavir.3NG033500, Pavir.3NG039600, Pavir.3NG090500, Pavir.3NG095600, Pavir.3NG111900, Pavir.3NG120800, Pavir.3NG123200, Pavir.3NG134300, Pavir.3NG138300, Pavir.3NG146100, Pavir.3NG148900, Pavir.3NG149200, Pavir.3NG162900, Pavir.3NG163400,
Pavir.3NG170400, Pavir.3NG170900, Pavir.3NG213800, Pavir.3NG222100, Pavir.3NG249300, Pavir.3NG259900, Pavir.3NG314400, Pavir.3NG320500, Pavir.4KG004100, Pavir.4KG013900, Pavir.4KG014000, Pavir.4KG015200, Pavir.4KG028800, Pavir.4KG077700, Pavir.4KG092900, Pavir.4KG107200, Pavir.4KG109500, Pavir.4KG117700, Pavir.4KG118300, Pavir.4KG130000, Pavir.4KG184500, Pavir.4KG207900, Pavir.4KG221900, Pavir.4KG233200, Pavir.4KG254000,
Pavir.4KG257900, Pavir.4KG284900, Pavir.4KG313200, Pavir.4KG344100, Pavir.4KG344700, Pavir.4KG349500, Pavir.4KG349600, Pavir.4KG350100, Pavir.4KG352900, Pavir.4KG372900, Pavir.4KG373300, Pavir.4KG386800, Pavir.4KG386900, Pavir.4KG400100, Pavir.4KG403900, Pavir.4KG406200, Pavir.4NG014400, Pavir.4NG017700, Pavir.4NG027700, Pavir.4NG029800, Pavir.4NG031300, Pavir.4NG035100, Pavir.4NG063300, Pavir.4NG068500, Pavir.4NG068600,
Pavir.4NG075500, Pavir.4NG082400, Pavir.4NG093900, Pavir.4NG094000, Pavir.4NG101100, Pavir.4NG103100, Pavir.4NG105200, Pavir.4NG130200, Pavir.4NG132300, Pavir.4NG133700, Pavir.4NG141100, Pavir.4NG169400, Pavir.4NG169700, Pavir.4NG172600, Pavir.4NG179100, Pavir.4NG184000, Pavir.4NG204900, Pavir.4NG223100, Pavir.4NG226900, Pavir.4NG257100, Pavir.4NG280300, Pavir.4NG290000, Pavir.4NG303200, Pavir.4NG318900, Pavir.4NG337300,
Pavir.4NG339900, Pavir.4NG343000, Pavir.5KG005500, Pavir.5KG008800, Pavir.5KG012700, Pavir.5KG033600, Pavir.5KG048300, Pavir.5KG055600, Pavir.5KG078800, Pavir.5KG088400, Pavir.5KG093500, Pavir.5KG095200, Pavir.5KG147900, Pavir.5KG157200, Pavir.5KG161300, Pavir.5KG166700, Pavir.5KG180500, Pavir.5KG193800, Pavir.5KG194000, Pavir.5KG210300, Pavir.5KG218400, Pavir.5KG218600, Pavir.5KG238100, Pavir.5KG246700, Pavir.5KG256200,
Pavir.5KG261600, Pavir.5KG274100, Pavir.5KG318400, Pavir.5KG328000, Pavir.5KG337200, Pavir.5KG349300, Pavir.5KG371400, Pavir.5KG378800, Pavir.5KG403300, Pavir.5KG408000, Pavir.5KG411300, Pavir.5KG413600, Pavir.5KG416200, Pavir.5KG437900, Pavir.5KG448300, Pavir.5KG450800, Pavir.5KG489500, Pavir.5KG501500, Pavir.5KG539500, Pavir.5KG542100, Pavir.5KG550900, Pavir.5KG555800, Pavir.5KG581400, Pavir.5KG587200, Pavir.5KG590900,
Pavir.5KG596700, Pavir.5KG624000, Pavir.5KG626000, Pavir.5KG634500, Pavir.5KG636000, Pavir.5KG639000, Pavir.5KG639800, Pavir.5KG643300, Pavir.5KG645400, Pavir.5KG675200, Pavir.5KG689400, Pavir.5KG711800, Pavir.5KG712800, Pavir.5KG717400, Pavir.5KG719500, Pavir.5KG729900, Pavir.5KG738500, Pavir.5KG749800, Pavir.5KG751600, Pavir.5KG751700, Pavir.5KG754000, Pavir.5KG771300, Pavir.5KG777900, Pavir.5NG003400, Pavir.5NG004900,
Pavir.5NG008200, Pavir.5NG016700, Pavir.5NG060400, Pavir.5NG080400, Pavir.5NG081500, Pavir.5NG116400, Pavir.5NG138100, Pavir.5NG144000, Pavir.5NG154900, Pavir.5NG159400, Pavir.5NG161300, Pavir.5NG168100, Pavir.5NG193300, Pavir.5NG194200, Pavir.5NG204800, Pavir.5NG210100, Pavir.5NG231900, Pavir.5NG242400, Pavir.5NG263300, Pavir.5NG292300, Pavir.5NG299000, Pavir.5NG299100, Pavir.5NG324800, Pavir.5NG341900, Pavir.5NG350500,
Pavir.5NG352300, Pavir.5NG355300, Pavir.5NG366800, Pavir.5NG370000, Pavir.5NG387200, Pavir.5NG400300, Pavir.5NG404300, Pavir.5NG413700, Pavir.5NG423400, Pavir.5NG428000, Pavir.5NG465200, Pavir.5NG484800, Pavir.5NG487400, Pavir.5NG488300, Pavir.5NG499200, Pavir.5NG509200, Pavir.5NG525000, Pavir.5NG557600, Pavir.5NG579000, Pavir.5NG590300, Pavir.5NG591500, Pavir.5NG592300, Pavir.5NG610100, Pavir.5NG611600, Pavir.6KG006200,
Pavir.6KG009200, Pavir.6KG016300, Pavir.6KG019500, Pavir.6KG025400, Pavir.6KG051000, Pavir.6KG051400, Pavir.6KG093300, Pavir.6KG094200, Pavir.6KG103900, Pavir.6KG113500, Pavir.6KG123200, Pavir.6KG125800, Pavir.6KG127800, Pavir.6KG163400, Pavir.6KG179800, Pavir.6KG215800, Pavir.6KG219500, Pavir.6KG232800, Pavir.6KG257400, Pavir.6KG266400, Pavir.6KG300100, Pavir.6KG326700, Pavir.6KG342000, Pavir.6KG343400, Pavir.6KG359000,
Pavir.6KG361100, Pavir.6KG363200, Pavir.6KG364400, Pavir.6KG364500, Pavir.6KG384000, Pavir.6KG395000, Pavir.6NG012700, Pavir.6NG035900, Pavir.6NG047500, Pavir.6NG063300, Pavir.6NG082900, Pavir.6NG088400, Pavir.6NG089200, Pavir.6NG114700, Pavir.6NG138300, Pavir.6NG140000, Pavir.6NG146100, Pavir.6NG185300, Pavir.6NG189900, Pavir.6NG195000, Pavir.6NG203200, Pavir.6NG227500, Pavir.6NG229700, Pavir.6NG236000, Pavir.6NG253400,
Pavir.6NG266200, Pavir.6NG280300, Pavir.6NG289600, Pavir.6NG299200, Pavir.6NG304900, Pavir.6NG309900, Pavir.6NG344600, Pavir.6NG363500, Pavir.6NG369600, Pavir.7KG006700, Pavir.7KG006900, Pavir.7KG020100, Pavir.7KG020800, Pavir.7KG036100, Pavir.7KG038800, Pavir.7KG050500, Pavir.7KG053400, Pavir.7KG054500, Pavir.7KG067200, Pavir.7KG072100, Pavir.7KG084900, Pavir.7KG092900, Pavir.7KG120200, Pavir.7KG122000, Pavir.7KG132100,
Pavir.7KG147700, Pavir.7KG153100, Pavir.7KG155400, Pavir.7KG162200, Pavir.7KG183000, Pavir.7KG186400, Pavir.7KG200900, Pavir.7KG206400, Pavir.7KG209400, Pavir.7KG258500, Pavir.7KG309300, Pavir.7KG343800, Pavir.7KG354900, Pavir.7KG364100, Pavir.7KG371400, Pavir.7KG374400, Pavir.7KG378000, Pavir.7KG405900, Pavir.7KG432400, Pavir.7NG023800, Pavir.7NG029100, Pavir.7NG031000, Pavir.7NG038700, Pavir.7NG054200, Pavir.7NG092900,
Pavir.7NG096200, Pavir.7NG106900, Pavir.7NG109900, Pavir.7NG111900, Pavir.7NG117500, Pavir.7NG119300, Pavir.7NG125400, Pavir.7NG148900, Pavir.7NG157600, Pavir.7NG158400, Pavir.7NG166400, Pavir.7NG176600, Pavir.7NG188600, Pavir.7NG193300, Pavir.7NG199300, Pavir.7NG200400, Pavir.7NG210000, Pavir.7NG212600, Pavir.7NG226300, Pavir.7NG247200, Pavir.7NG251000, Pavir.7NG257100, Pavir.7NG273400, Pavir.7NG273900, Pavir.7NG279100,
Pavir.7NG279200, Pavir.7NG282100, Pavir.7NG323100, Pavir.7NG324700, Pavir.7NG343300, Pavir.7NG356700, Pavir.7NG361900, Pavir.7NG366700, Pavir.7NG379700, Pavir.7NG389800, Pavir.7NG417200, Pavir.7NG417300, Pavir.7NG421500, Pavir.7NG422500, Pavir.7NG424500, Pavir.8KG006400, Pavir.8KG012700, Pavir.8KG016100, Pavir.8KG020700, Pavir.8KG023300, Pavir.8KG025900, Pavir.8KG064500, Pavir.8KG078400, Pavir.8KG086500, Pavir.8KG101300,
Pavir.8KG108800, Pavir.8KG116000, Pavir.8KG121900, Pavir.8KG125800, Pavir.8KG142800, Pavir.8KG152600, Pavir.8KG169700, Pavir.8KG172200, Pavir.8KG183200, Pavir.8KG193200, Pavir.8KG204400, Pavir.8KG207400, Pavir.8KG213500, Pavir.8KG219400, Pavir.8KG230700, Pavir.8KG289100, Pavir.8KG297300, Pavir.8KG317000, Pavir.8KG354000, Pavir.8KG354300, Pavir.8KG358700, Pavir.8KG359500, Pavir.8KG362000, Pavir.8KG363700, Pavir.8KG382700,
Pavir.8NG000200, Pavir.8NG012000, Pavir.8NG014500, Pavir.8NG019100, Pavir.8NG023200, Pavir.8NG034100, Pavir.8NG040900, Pavir.8NG114800, Pavir.8NG122700, Pavir.8NG122800, Pavir.8NG141300, Pavir.8NG146600, Pavir.8NG181500, Pavir.8NG182900, Pavir.8NG198600, Pavir.8NG209700, Pavir.8NG236900, Pavir.8NG258200, Pavir.8NG258300, Pavir.8NG297600, Pavir.8NG303700, Pavir.8NG312700, Pavir.8NG315500, Pavir.8NG323500, Pavir.9KG020100,
Pavir.9KG026500, Pavir.9KG027500, Pavir.9KG035200, Pavir.9KG049400, Pavir.9KG064600, Pavir.9KG071700, Pavir.9KG091200, Pavir.9KG095800, Pavir.9KG102600, Pavir.9KG123600, Pavir.9KG129600, Pavir.9KG131100, Pavir.9KG140100, Pavir.9KG140400, Pavir.9KG163100, Pavir.9KG180700, Pavir.9KG201900, Pavir.9KG215900, Pavir.9KG219900, Pavir.9KG226200, Pavir.9KG237000, Pavir.9KG249200, Pavir.9KG250900, Pavir.9KG252200, Pavir.9KG269300,
Pavir.9KG292500, Pavir.9KG296600, Pavir.9KG309900, Pavir.9KG316300, Pavir.9KG318200, Pavir.9KG330900, Pavir.9KG342800, Pavir.9KG349100, Pavir.9KG364300, Pavir.9KG375900, Pavir.9KG377300, Pavir.9KG392900, Pavir.9KG406900, Pavir.9KG407000, Pavir.9KG415900, Pavir.9KG423800, Pavir.9KG447600, Pavir.9KG456000, Pavir.9KG460500, Pavir.9KG488600, Pavir.9KG492800, Pavir.9KG500100, Pavir.9KG508800, Pavir.9KG516100, Pavir.9KG520500,
Pavir.9KG522100, Pavir.9KG525800, Pavir.9KG538600, Pavir.9KG541200, Pavir.9KG545300, Pavir.9KG551400, Pavir.9KG552900, Pavir.9KG559400, Pavir.9KG587300, Pavir.9KG594400, Pavir.9KG632000, Pavir.9KG634500, Pavir.9KG638700, Pavir.9KG641700, Pavir.9KG647100, Pavir.9KG656200, Pavir.9NG025000, Pavir.9NG026900, Pavir.9NG034500, Pavir.9NG041600, Pavir.9NG056800, Pavir.9NG061800, Pavir.9NG091900, Pavir.9NG126600, Pavir.9NG128700,
Pavir.9NG132500, Pavir.9NG144900, Pavir.9NG154100, Pavir.9NG154900, Pavir.9NG163200, Pavir.9NG179400, Pavir.9NG182400, Pavir.9NG199200, Pavir.9NG200600, Pavir.9NG200700, Pavir.9NG204200, Pavir.9NG221500, Pavir.9NG233100, Pavir.9NG252500, Pavir.9NG255100, Pavir.9NG267100, Pavir.9NG277300, Pavir.9NG287700, Pavir.9NG313500, Pavir.9NG322000, Pavir.9NG325300, Pavir.9NG330000, Pavir.9NG345400, Pavir.9NG371000, Pavir.9NG389400,
Pavir.9NG404400, Pavir.9NG409600, Pavir.9NG413200, Pavir.9NG420600, Pavir.9NG441500, Pavir.9NG445400, Pavir.9NG449800, Pavir.9NG460800, Pavir.9NG462500, Pavir.9NG463900, Pavir.9NG464700, Pavir.9NG464800, Pavir.9NG475000, Pavir.9NG506600, Pavir.9NG535600, Pavir.9NG548600, Pavir.9NG573100, Pavir.9NG574100, Pavir.9NG602600, Pavir.9NG605100, Pavir.9NG613200, Pavir.9NG616500, Pavir.9NG629900, Pavir.9NG632100, Pavir.9NG632600,
Pavir.9NG637800, Pavir.9NG638500, Pavir.9NG654000, Pavir.9NG655300, Pavir.9NG660300, Pavir.9NG670500, Pavir.9NG675700, Pavir.9NG692900, Pavir.9NG703200, Pavir.9NG705700, Pavir.9NG713600, Pavir.9NG723500, Pavir.9NG734600, Pavir.9NG738800, Pavir.9NG773000, Pavir.9NG775400, Pavir.9NG779300, Pavir.9NG781200, Pavir.9NG784100, Pavir.9NG789000, Pavir.9NG793300, Pavir.9NG794000, Pavir.9NG795100, Pavir.9NG803800, Pavir.9NG807400,
Pavir.9NG827100, Pavir.9NG828900, Pavir.9NG848100, Pavir.9NG849900, Pavir.9NG850200, Pavir.9NG854700, Pavir.J030100, Pavir.J055700, Pavir.J065300, Pavir.J074600, Pavir.J076800, Pavir.J116700, Pavir.J158100, Pavir.J167700, Pavir.J169400, Pavir.J181800, Pavir.J195300, Pavir.J268900, Pavir.J296200, Pavir.J296300, Pavir.J301300, Pavir.J372400, Pavir.J373200, Pavir.J383700, Pavir.J388100,
Pavir.J398300, Pavir.J402500, Pavir.J438100, Pavir.J449000, Pavir.J456200, Pavir.J456300, Pavir.J462500, Pavir.J463700, Pavir.J471500, Pavir.J475900, Pavir.J487700, Pavir.J501800, Pavir.J531200, Pavir.J535100, Pavir.J559700, Pavir.J564800, Pavir.J574900, Pavir.J599400, Pavir.J602800, Pavir.J625000, Pavir.J666100, Pavir.J684700, Pavir.J738200, Pavir.J740700, Pavir.J774200,
Pavir.J774300, Pavir.J781500

Regulon: Pavir.4KG377700 targets
